Organism: Oryza brachyantha
Source: MapMan bin assignment (PLAZA 5.0)

Genes assigned to this bin (1):
- OB05G28690

MapMan bin: External stimuli response > pathogen > defense mechanisms > WRKY33-dependent plant immunity > WRKY33-activating protein (SIB)
Identifier: 26.9.3.3.2
Parent bin: External stimuli response > pathogen > defense mechanisms > WRKY33-dependent plant immunity
